EMBL GEMs Rhizobium alamii YR540: Glyoxylate and dicarboxylate metabolism
Organism: Rhizobium alamii YR540
4 reactions and 9 genes.
The model file names no subsystems; reactions are grouped by the subsystem or pathway that their identifiers have in BiGG, VMH, KEGG or MetaCyc, so a group may be only a fragment of its pathway.

1. Glycolate oxidase (GLYCTO1), EC 1.1.3.15
   Glycolate + O2 → Glyoxylate + Hydrogen peroxide  (cytosol)
   Genes: WP_037108187.1 or (WP_037109131.1 and WP_037109133.1 and WP_037109135.1)

2. Glyoxylate oxidase (GLXO1)
   Glyoxylate + H2O + NAD+ → 2 H+ + NADH + Oxalate  (cytosol)
   Genes: WP_037096469.1 or WP_037098022.1 or WP_037103239.1

3. Serine-glyoxilate aminotransferase (SPT_syn), EC 2.6.1.45
   Glyoxylate + L-Serine ⇌ Glycine + Hydroxypyruvate  (cytosol)
   Genes: WP_037098515.1

4. Glycine oxidase (GLYO1), EC 1.4.3.19, 1.4.3.3
   Glycine + H2O + O2 → Glyoxylate + Hydrogen peroxide + Ammonium  (cytosol)
   Genes: WP_037104825.1